Organism: Colletotrichum plurivorum. Proteins placed by automatic annotation (unreviewed entries).

Sub-pathway: L-ornithine and urea from L-arginine
Step 1 of 1: arginase (EC 3.5.3.1). Genes: CPLU01_05685 (A0A8H6KLA8)
  L-arginine + H2O = urea + L-ornithine [RHEA:20569]

Pathway: urea cycle (nitrogen metabolism) in Colletotrichum plurivorum.
